Pdp1
Organism: Mus musculus (translated from human by orthology)
Identifier: Q3UV70
Protein name: [Pyruvate dehydrogenase [acetyl-transferring]]-phosphatase 1, mitochondrial

Regulation collected from pathway and interaction resources:
Fgfr1 (Fibroblast growth factor receptor 1) inhibits Pdp1 [PhosphoSite, SIGNOR, Sparser, iPTMnet; PMID 24962578, 24486017]
Abl1 (Tyrosine-protein kinase ABL1) inhibits Pdp1 [SIGNOR; PMID 24962578]
Acat1 (Acetyl-CoA acetyltransferase, mitochondrial) inhibits Pdp1 [SIGNOR; PMID 34289383]
Egfr (Epidermal growth factor receptor) acts on Pdp1 [PhosphoSite, Sparser, iPTMnet; PMID 24486017]
Jak2 (Tyrosine-protein kinase JAK2) inhibits Pdp1 [SIGNOR; PMID 24962578]
Prkcd (Protein kinase C delta type) acts on Pdp1 [HPRD, PhosphoPoint; PMID 11577086]
Foxp3 (Forkhead box protein P3) regulates transcription of Pdp1 [HTRIdb; PMID 20554955]
Phosphorylation at Tyr94 by Fgfr1 [PhosphoSite, SIGNOR; PMID 24962578]; Jak2 [SIGNOR; PMID 24962578]; Abl1 [SIGNOR; PMID 24962578]
Phosphorylation at Tyr381 by Fgfr1 [PhosphoSite, Sparser; PMID 24486017]; Egfr [PhosphoSite, Sparser; PMID 24486017]